Phytohormone action > strigolactone > perception and signal transduction
Anthoceros agrestis, MapMan bin assignment (PLAZA 5.0)

Identifier: 11.9.2
Parent bin: Phytohormone action > strigolactone
Child terms with annotated genes: Phytohormone action > strigolactone > perception and signal transduction > signal transducer (MAX2) (1); Phytohormone action > strigolactone > perception and signal transduction > signal modulator (SMXL) (1); Phytohormone action > strigolactone > perception and signal transduction > signal transducer (KUF1) (1)

Phytohormone action > strigolactone > perception and signal transduction > signal transducer (MAX2) (1):
AagrBONN_evm.TU.Sc2ySwM_228.1793

Phytohormone action > strigolactone > perception and signal transduction > signal modulator (SMXL) (1):
AagrBONN_evm.TU.Sc2ySwM_344.2930

Phytohormone action > strigolactone > perception and signal transduction > signal transducer (KUF1) (1):
AagrBONN_evm.TU.Sc2ySwM_344.4102
